Organism: Bimuria novae-zelandiae CBS 107.79. Proteins placed by automatic annotation (unreviewed entries).

Sub-pathway: dimethylallyl diphosphate from isopentenyl diphosphate
Step 1 of 1: isopentenyl-diphosphate Delta-isomerase (EC 5.3.3.2). Genes: BU23DRAFT_560600 (A0A6A5UMT6)
  isopentenyl diphosphate = dimethylallyl diphosphate [RHEA:23284]

Pathway: dimethylallyl diphosphate biosynthesis (isoprenoid biosynthesis) in Bimuria novae-zelandiae CBS 107.79.
